Organism: Anaerocolumna chitinilytica. Proteins placed by automatic annotation (unreviewed entries).

Sub-pathway: L-tryptophan from chorismate
Step 1 of 5: anthranilate synthase (EC 4.1.3.27). Genes: trpE (bsdcttw_25450, A0A7I8DQB5)
  chorismate + L-glutamine = anthranilate + pyruvate + L-glutamate + H(+) [RHEA:21732]
Step 2 of 5: anthranilate phosphoribosyltransferase (EC 2.4.2.18). Genes: trpD (bsdcttw_25470, A0A7I8DT84)
  N-(5-phospho-beta-D-ribosyl)anthranilate + diphosphate = 5-phospho-alpha-D-ribose 1-diphosphate + anthranilate [RHEA:11768]
Step 3 of 5: phosphoribosylanthranilate isomerase (EC 5.3.1.24). Genes: trpF (bsdcttw_25490, A0A7I8DM69)
  N-(5-phospho-beta-D-ribosyl)anthranilate = 1-(2-carboxyphenylamino)-1-deoxy-D-ribulose 5-phosphate [RHEA:21540]
Step 4 of 5: indole-3-glycerol-phosphate synthase (EC 4.1.1.48). Genes: trpC (bsdcttw_25480, A0A7I8DP56)
  1-(2-carboxyphenylamino)-1-deoxy-D-ribulose 5-phosphate + H(+) = (1S,2R)-1-C-(indol-3-yl)glycerol 3-phosphate + CO2 + H2O [RHEA:23476]
Step 5 of 5: tryptophan synthase (EC 4.2.1.20). Genes: trpB (bsdcttw_25500, A0A7I8DMA3), trpA (bsdcttw_25510, A0A7I8DMA4)
  (1S,2R)-1-C-(indol-3-yl)glycerol 3-phosphate + L-serine = D-glyceraldehyde 3-phosphate + L-tryptophan + H2O [RHEA:10532]

Pathway: L-tryptophan biosynthesis (amino-acid biosynthesis) in Anaerocolumna chitinilytica.
